Reactions with no subsystem in Methanocaldococcus sp. (strain FS406-22) (part 2 of 2)
Subsystem of Path2Models BMID000000140865, a genome-scale metabolic model of Methanocaldococcus sp. (strain FS406-22). It holds 269 reactions and 252 genes.

126. MNXR37414_i, EC 2.3.1.47
   H(+) + a pimelyl-[acp] + L-alanine zwitterion ⇌ 8-amino-7-oxononanoic acid zwitterion + CO(2) + holo-[acyl-carrier protein]  (intracellular)
   Genes: MetaCyc_GI4H_362_MONOMER

127. MNXR36778_i, EC 2.3.1.179
   a 3-oxo-cis-vaccenoyl-[acp] + CO(2) + holo-[acyl-carrier protein] ⇌ a palmitoleoyl-[acp] + a malonyl-[acp]  (intracellular)

128. MNXR62388_i, EC 2.3.1.180
   a 3-oxo-glutaryl-[acp] methyl ester + CoA + CO(2) ⇌ a malonyl-[acp] + malonyl-CoA methyl ester  (intracellular)

129. MNXR47463_i, EC 2.3.1.41
   CO(2) + an acetoacetyl-[acp] + holo-[acyl-carrier protein] ⇌ acetyl-[acyl-carrier protein] + a malonyl-[acp]  (intracellular)
   Genes: MetaCyc_GI4H_748_MONOMER

130. MNXR61508_i, EC 2.3.1.41
   CO(2) + a 3-oxoacyl-[acp] + holo-[acyl-carrier protein] ⇌ a malonyl-[acp] + acyl-[acyl-carrier protein]  (intracellular)
   Genes: MetaCyc_GI4H_748_MONOMER

131. MNXR64038_i, EC 2.3.1.41
   a cis-docos-3-enoyl-[acp] + a malonyl-[acp] ⇌ a cis-delta5-3-oxo-C24:1-[acp] + CO(2) + holo-[acyl-carrier protein]  (intracellular)

132. MNXR64047_i, EC 2.3.1.41
   a cis-delta13-C32:1-[acp] + a malonyl-[acp] ⇌ a cis-delta15-3-oxo-C34:1-[acp] + CO(2) + holo-[acyl-carrier protein]  (intracellular)

133. MNXR64034_i, EC 2.3.1.41
   a cis-delta11-C30:1-[acp] + a malonyl-[acp] ⇌ a cis-delta13-3-oxo-C32:1-[acp] + CO(2) + holo-[acyl-carrier protein]  (intracellular)

134. MNXR37885_i, EC 2.3.1.41
   CO(2) + a 3-oxo-palmitoyl-[acp] + holo-[acyl-carrier protein] ⇌ a myristoyl-[acp] + a malonyl-[acp]  (intracellular)

135. MNXR63797_i, EC 2.3.1.41
   H(+) + a myristoyl-[acp] + malonyl-CoA ⇌ CoA + CO(2) + a 3-oxo-palmitoyl-[acp]  (intracellular)
   Genes: MetaCyc_GI4H_748_MONOMER

136. MNXR22038_i
   H(+) + a reduced hydrogenase 3 + CO(2) ⇌ an oxidized hydrogenase 3 + formate  (intracellular)
   Genes: MetaCyc_GI4H_241_MONOMER

137. MNXR62576_i
   2 H(+) + a reduced hydrogenase 3 ⇌ an oxidized hydrogenase 3 + H2  (intracellular)

138. Reduced ferredoxin:dinitrogen oxidoreductase (ATP-hydrolysing), EC 1.18.6.1
   H2 ⇌ 2 H(+) + 2 e(-)  (intracellular)
   Genes: MetaCyc_GI4H_218_MONOMER or MetaCyc_GI4H_828_MONOMER or MetaCyc_GI4H_831_MONOMER

139. MNXR64198_i
   thioredoxin ⇌ thioredoxin disulfide + 2 e(-)  (intracellular)

140. MNXR63926_i, EC 1.11.1.15
   thioredoxin + alkyl hydroperoxide ⇌ thioredoxin disulfide + H2O + a primary alcohol  (intracellular)
   Genes: MetaCyc_GI4H_1466_MONOMER

141. MNXR61450_i, EC 1.11.1.15
   [protein]-disulfide + H2O + a primary alcohol ⇌ alkyl hydroperoxide + 2 peptidyl-cysteine  (intracellular)
   Genes: MetaCyc_GI4H_1466_MONOMER

142. glycinamide ribonucleotide transformylase, EC 2.1.2.-
   H(+) + N(2)-formyl-N(1)-(5-phospho-D-ribosyl)glycinamide(2-) + ADP + phosphate ⇌ ATP + formate + N(1)-(5-phospho-D-ribosyl)glycinamide(1-)  (intracellular)
   Genes: MetaCyc_GI4H_501_MONOMER

143. MNXR3069_i, EC 1.1.1.42
   D-threo-isocitrate(3-) + NADP(+) ⇌ CO(2) + 2-oxoglutarate + NADPH  (intracellular)
   Genes: MetaCyc_GI4H_58_MONOMER

144. MNXR61480_i, EC 1.2.7.3
   CO(2) + 2 reduced ferredoxin + succinyl-CoA ⇌ CoA + 2 oxidized ferredoxin + 2-oxoglutarate  (intracellular)

145. aldehyde:ferredoxin oxidoreductase, EC 1.2.7.5
   3 H(+) + 2 reduced ferredoxin + fatty acid anion ⇌ 2 oxidized ferredoxin + H2O + aldehyde  (intracellular)
   Genes: MetaCyc_GI4H_822_MONOMER

146. MNXR61462_i, EC 1.2.2.4
   2 H(+) + 2 ferrocytochrome b-561 + CO(2) ⇌ 2 ferricytochrome b-561 + H2O + carbon monoxide  (intracellular)
   Genes: MetaCyc_GI4H_124_MONOMER or MetaCyc_GI4H_996_MONOMER or MetaCyc_GI4H_997_MONOMER

147. MNXR63793_i, EC 2.3.1.41
   H(+) + a hexanoyl-[acp] + malonyl-CoA ⇌ CoA + CO(2) + a 3-oxo-octanoyl-[acp]  (intracellular)
   Genes: MetaCyc_GI4H_748_MONOMER

148. MNXR37881_i, EC 2.3.1.41
   CO(2) + a 3-oxo-octanoyl-[acp] + holo-[acyl-carrier protein] ⇌ a malonyl-[acp] + a hexanoyl-[acp]  (intracellular)

149. MNXR64045_i, EC 2.3.1.41
   a cis-delta5-C24:1-[acp] + a malonyl-[acp] ⇌ a cis-delta7-3-oxo-C26:1-[acp] + CO(2) + holo-[acyl-carrier protein]  (intracellular)

150. MNXR64020_i, EC 2.3.1.41
   a cis-delta11-3-oxo-C30:1-[acp] + CO(2) + holo-[acyl-carrier protein] ⇌ a cis-delta9-C28:1-[acp] + a malonyl-[acp]  (intracellular)

151. MNXR64009_i, EC 2.3.1.41
   a cis-delta17-C36:1-[acp] + a malonyl-[acp] ⇌ a cis-delta19-3-oxo-C38:1-[acp] + CO(2) + holo-[acyl-carrier protein]  (intracellular)

152. MNXR37315_i, EC 2.3.1.41
   a 3-oxo-cis-Δ7-tetradecenoyl-[acp] + CO(2) + holo-[acyl-carrier protein] ⇌ a cis-Δ5-dodecenoyl-[acp] + a malonyl-[acp]  (intracellular)
   Genes: MetaCyc_GI4H_748_MONOMER

153. MNXR36837_i, EC 2.3.1.41
   CO(2) + a 3-oxoacyl-[acp] + holo-[acyl-carrier protein] ⇌ a 2,3,4-saturated fatty acyl-[acp] + a malonyl-[acp]  (intracellular)

154. MNXR64084_i, EC 2.3.1.41
   a cis-delta15-C34:1-[acp] + a malonyl-[acp] ⇌ a cis-delta17-3-oxo-C36:1-[acp] + CO(2) + holo-[acyl-carrier protein]  (intracellular)

155. MNXR37413_i, EC 2.3.1.41
   a 3-oxo-pimelyl-[acp] methyl ester + CO(2) + holo-[acyl-carrier protein] ⇌ a glutaryl-[acp] methyl ester + a malonyl-[acp]  (intracellular)

156. MNXR64033_i, EC 2.3.1.41
   a cis-delta7-C26:1-[acp] + a malonyl-[acp] ⇌ a cis-delta9-3-oxo-C28:1-[acp] + CO(2) + holo-[acyl-carrier protein]  (intracellular)

157. MNXR37316_i, EC 2.3.1.41
   a 3-oxo-cis-Δ9-hexadecenoyl-[acp] + CO(2) + holo-[acyl-carrier protein] ⇌ a cis-Δ7-tetradecenoyl-[acp] + a malonyl-[acp]  (intracellular)

158. MNXR37880_i, EC 2.3.1.41
   CO(2) + a 3-oxo-hexanoyl-[acp] + holo-[acyl-carrier protein] ⇌ a butyryl-[acp] + a malonyl-[acp]  (intracellular)

159. MNXR63792_i, EC 2.3.1.41
   H(+) + a butyryl-[acp] + malonyl-CoA ⇌ CoA + CO(2) + a 3-oxo-hexanoyl-[acp]  (intracellular)
   Genes: MetaCyc_GI4H_748_MONOMER

160. MNXR63794_i, EC 2.3.1.41
   H(+) + an octanoyl-[acp] + malonyl-CoA ⇌ CoA + CO(2) + a 3-oxo-decanoyl-[acp]  (intracellular)
   Genes: MetaCyc_GI4H_748_MONOMER

161. MNXR37882_i, EC 2.3.1.41
   CO(2) + a 3-oxo-decanoyl-[acp] + holo-[acyl-carrier protein] ⇌ an octanoyl-[acp] + a malonyl-[acp]  (intracellular)

162. RXN3O-1803
   a palmitoyl-[acp] + a malonyl-[acp] ⇌ a 3-oxo-stearoyl-[acp] + CO(2) + holo-[acyl-carrier protein]  (intracellular)

163. MNXR63788_i, EC 2.3.1.41
   H(+) + a palmitoyl-[acp] + malonyl-CoA ⇌ a 3-oxo-stearoyl-[acp] + CoA + CO(2)  (intracellular)
   Genes: MetaCyc_GI4H_748_MONOMER

164. MNXR63795_i, EC 2.3.1.41
   H(+) + a decanoyl-[acp] + malonyl-CoA ⇌ CoA + CO(2) + a 3-oxo-dodecanoyl-[acp]  (intracellular)
   Genes: MetaCyc_GI4H_748_MONOMER

165. MNXR37883_i, EC 2.3.1.41
   CO(2) + a 3-oxo-dodecanoyl-[acp] + holo-[acyl-carrier protein] ⇌ a decanoyl-[acp] + a malonyl-[acp]  (intracellular)

166. MNXR64018_i, EC 2.3.1.41
   a cis-delta19-C38:1-[acp] + a malonyl-[acp] ⇌ a cis-delta21-3-oxo-C40:1-[acp] + CO(2) + holo-[acyl-carrier protein]  (intracellular)

167. MNXR37884_i, EC 2.3.1.41
   CO(2) + a 3-oxo-myristoyl-[acp] + holo-[acyl-carrier protein] ⇌ a dodecanoyl-[acp] + a malonyl-[acp]  (intracellular)

168. MNXR24531_i, EC 2.3.1.41
   CoA + CO(2) + a 3-oxo-behenoyl-[acp] ⇌ icosanoyl-CoA(4-) + a malonyl-[acp]  (intracellular)
   Genes: MetaCyc_GI4H_748_MONOMER

169. MNXR63796_i, EC 2.3.1.41
   H(+) + a dodecanoyl-[acp] + malonyl-CoA ⇌ CoA + CO(2) + a 3-oxo-myristoyl-[acp]  (intracellular)
   Genes: MetaCyc_GI4H_748_MONOMER

170. MNXR24304_i, EC 2.1.3.-
   diphosphate(3-) + AMP + MONOMER0-4166 + phosphate ⇌ carbamoyl phosphate(2-) + EG10487-MONOMER + ATP  (intracellular)
   Genes: MetaCyc_GI4H_1486_MONOMER

171. MNXR20176_i, EC 6.3.4.15
   a biotinylated [BCCP monomer] + diphosphate(3-) + AMP ⇌ a [biotin-carboxyl-carrier protein monomer] + ATP + biotin  (intracellular)
   Genes: MetaCyc_GI4H_149_MONOMER

172. MNXR64188_i, EC 6.2.1.4
   H(+) + CoA + succinate(2-) + GTP ⇌ GDP(2-) + phosphate + succinyl-CoA  (intracellular)
   Genes: MetaCyc_GI4H_18_MONOMER

173. MNXR64187_i, EC 6.2.1.5
   ADP + phosphate + succinyl-CoA ⇌ CoA + succinate(2-) + ATP  (intracellular)
   Genes: MetaCyc_GI4H_18_MONOMER or MetaCyc_GI4H_697_MONOMER

174. MNXR54908_i
   H(+) + (S)-lactate + GTP ⇌ H(+) + (2S)-2-phospholactate + GDP(2-)  (intracellular)

175. Itaconate:CoA ligase (GDP-forming), EC 6.2.1.4
   H(+) + CoA + itaconate(2-) + GTP ⇌ itaconyl-CoA(5-) + GDP(2-) + phosphate  (intracellular)
   Genes: MetaCyc_GI4H_18_MONOMER

176. MNXR22348_i
   NADH(2-) + H2O ⇌ (6S)-6beta-hydroxy-1,4,5,6-tetrahydronicotinamide adenine dinucleotide  (intracellular)

177. MNXR22349_i
   NADH(2-) + H2O ⇌ (6R)-6beta-hydroxy-1,4,5,6-tetrahydronicotinamide adenine dinucleotide  (intracellular)

178. MNXR17541_i, EC 2.1.1.-
   H(+) + S-adenosyl-L-homocysteine + cobalt-precorrin-7 ⇌ S-adenosyl-L-methionine + cobalt-precorrin-6B  (intracellular)
   Genes: MetaCyc_GI4H_540_MONOMER

179. MNXR1262_i
   H(+) + cobalt-precorrin-6A + NADPH ⇌ cobalt-precorrin-6B + NADP(+)  (intracellular)
   Genes: MetaCyc_GI4H_327_MONOMER

180. RXN-14014
   (4S)-4-hydroxy-2,3,4,5-tetrahydro-(2S)-dipicolinate + NADPH + H(+) ⇌ (S)-2,3,4,5-tetrahydrodipicolinate(2-) + NADP(+) + H2O  (intracellular)
   Genes: MetaCyc_GI4H_1732_MONOMER

181. MNXR32099_i, EC 1.3.1.54
   H(+) + NADPH + precorrin-6A ⇌ NADP(+) + precorrin-6B  (intracellular)
   Genes: MetaCyc_GI4H_327_MONOMER

182. reduced-riboflavin:NADP+ oxidoreductase, EC 1.5.1.30, 1.5.1.41
   2 H(+) + riboflavin + NADPH ⇌ H(+) + reduced riboflavin + NADP(+)  (intracellular)
   Genes: MetaCyc_GI4H_179_MONOMER

183. MNXR5632_i, EC 1.1.1.-, 1.1.1.42
   H(+) + oxalatosuccinate(3-) + NADPH ⇌ D-threo-isocitrate(3-) + NADP(+)  (intracellular)

184. MNXR444_i, EC 4.2.1.3
   H2O + cis-aconitate(3-) ⇌ D-threo-isocitrate(3-)  (intracellular)

185. MNXR55299_i, EC 1.1.1.302
   H(+) + NADPH + 2,5-diamino-4-hydroxy-6-(5-phosphonatoribosylamino)pyrimidine(3-) ⇌ NADP(+) + 2,5-diamino-6-(5-phospho-D-ribitylamino)pyrimidin-4(3H)-one  (intracellular)
   Genes: MetaCyc_GI4H_1550_MONOMER

186. MNXR3146_i, EC 1.1.1.86
   H(+) + (S)-2-hydroxy-2-ethyl-3-oxobutanoate + NADPH ⇌ (2R,3R)-2,3-dihydroxy-3-methylpentanoate + NADP(+)  (intracellular)
   Genes: MetaCyc_GI4H_751_MONOMER

187. MNXR63181_i, EC 1.1.1.272
   H(+) + 2-oxobutanoate + NADPH ⇌ 2-hydroxybutyrate + NADP(+)  (intracellular)
   Genes: MetaCyc_GI4H_635_MONOMER

188. MNXR61445_i, EC 1.1.1.272
   H(+) + a 2-oxocarboxylate + NADPH ⇌ NADP(+) + a D-2-hydroxyacid  (intracellular)
   Genes: MetaCyc_GI4H_635_MONOMER

189. MNXR9218_i, EC 2.1.1.195
   2 H(+) + S-adenosyl-L-homocysteine + cobalt-precorrin-6A ⇌ S-adenosyl-L-methionine + cobalt-precorrin-5B  (intracellular)
   Genes: MetaCyc_GI4H_970_MONOMER

190. MNXR9226_i, EC 3.7.1.12
   H2O + cobalt-precorrin-5A ⇌ H(+) + cobalt-precorrin-5B + acetaldehyde  (intracellular)
   Genes: MetaCyc_GI4H_778_MONOMER

191. MNXR37815_i, EC 2.1.1.151
   H(+) + S-adenosyl-L-homocysteine + cobalt-precorrin-3 ⇌ S-adenosyl-L-methionine + cobalt-precorrin-2  (intracellular)
   Genes: MetaCyc_GI4H_1433_MONOMER

192. MNXR49698_i, EC 2.1.1.-
   S-adenosyl-L-homocysteine + a methylated methyl acceptor ⇌ S-adenosyl-L-methionine + a demethylated methyl acceptor  (intracellular)

193. MNXR19361_i, EC 2.1.1.77
   H(+) + S-adenosyl-L-homocysteine + a protein L-β-isoaspartate α-methyl ester ⇌ S-adenosyl-L-methionine + a [protein]-L-β-isoaspartate  (intracellular)
   Genes: MetaCyc_GI4H_102_MONOMER

194. MNXR24277_i
   S-adenosyl-L-homocysteine + a methylated ribosomal protein L11 ⇌ S-adenosyl-L-methionine + a non-methylated ribosomal protein L11  (intracellular)
   Genes: MetaCyc_GI4H_912_MONOMER or MetaCyc_GI4H_1581_MONOMER

195. O-acetyl-L-homoserine:methanethiol 3-amino-3-carboxypropyltransferase, EC 2.5.1.49, 4.2.99.10
   H(+) + acetate + L-methionine zwitterion ⇌ methanethiol + O-acetyl-L-homoserine zwitterion  (intracellular)
   Genes: MetaCyc_GI4H_983_MONOMER

196. MNXR61744_i, EC 3.4.11.18
   H2O + a protein with N-terminal methionine ⇌ L-methionine zwitterion + a peptide  (intracellular)
   Genes: MetaCyc_GI4H_397_MONOMER

197. MNXR61809_i, EC 3.4.24.57
   H2O + a O-sialoglycoprotein ⇌ a peptide  (intracellular)
   Genes: MetaCyc_GI4H_10_MONOMER

198. MNXR61742_i, EC 3.4.11.15, 3.4.11.20, 3.4.11.21, 3.4.11.3, 3.4.11.6, 3.4.18.1, 3.4.21.-, 3.4.21.1, 3.4.21.10, 3.4.21.100, 3.4.21.102, 3.4.21.103, 3.4.21.106, 3.4.21.107, 3.4.21.108, 3.4.21.109, 3.4.21.112, 3.4.21.117, 3.4.21.118, 3.4.21.12, 3.4.21.19, 3.4.21.2, 3.4.21.20, 3.4.21.25, 3.4.21.26, 3.4.21.3, 3.4.21.34, 3.4.21.35, 3.4.21.36, 3.4.21.37, 3.4.21.39, 3.4.21.4, 3.4.21.48, 3.4.21.49, 3.4.21.50, 3.4.21.53, 3.4.21.57, 3.4.21.59, 3.4.21.61, 3.4.21.62, 3.4.21.63, 3.4.21.64, 3.4.21.65, 3.4.21.66, 3.4.21.67, 3.4.21.70, 3.4.21.71, 3.4.21.76, 3.4.21.78, 3.4.21.79, 3.4.21.80, 3.4.21.81, 3.4.21.82, 3.4.21.90, 3.4.21.91, 3.4.21.92, 3.4.21.93, 3.4.21.94, 3.4.21.96, 3.4.21.97, 3.4.21.99, 3.4.22.1, 3.4.22.10, 3.4.22.15, 3.4.22.16, 3.4.22.2, 3.4.22.25, 3.4.22.27, 3.4.22.3, 3.4.22.30, 3.4.22.31, 3.4.22.32, 3.4.22.33, 3.4.22.34, 3.4.22.35, 3.4.22.37, 3.4.22.38, 3.4.22.39, 3.4.22.41, 3.4.22.42, 3.4.22.43, 3.4.22.44, 3.4.22.46, 3.4.22.47, 3.4.22.48, 3.4.22.50, 3.4.22.51, 3.4.22.52, 3.4.22.6, 3.4.22.67, 3.4.22.7, 3.4.22.8, 3.4.23.1, 3.4.23.12, 3.4.23.16, 3.4.23.18, 3.4.23.19, 3.4.23.2, 3.4.23.20, 3.4.23.21, 3.4.23.22, 3.4.23.23, 3.4.23.24, 3.4.23.25, 3.4.23.26, 3.4.23.28, 3.4.23.29, 3.4.23.3, 3.4.23.30, 3.4.23.31, 3.4.23.32, 3.4.23.34, 3.4.23.40, 3.4.23.41, 3.4.23.42, 3.4.23.44, 3.4.23.47, 3.4.23.49, 3.4.23.5, 3.4.24.1, 3.4.24.11, 3.4.24.12, 3.4.24.15, 3.4.24.17, 3.4.24.18, 3.4.24.20, 3.4.24.21, 3.4.24.22, 3.4.24.23, 3.4.24.24, 3.4.24.25, 3.4.24.26, 3.4.24.27, 3.4.24.28, 3.4.24.29, 3.4.24.30, 3.4.24.31, 3.4.24.33, 3.4.24.34, 3.4.24.35, 3.4.24.36, 3.4.24.37, 3.4.24.38, 3.4.24.39, 3.4.24.40, 3.4.24.41, 3.4.24.42, 3.4.24.43, 3.4.24.44, 3.4.24.45, 3.4.24.46, 3.4.24.47, 3.4.24.48, 3.4.24.49, 3.4.24.50, 3.4.24.51, 3.4.24.52, 3.4.24.53, 3.4.24.54, 3.4.24.6, 3.4.24.60, 3.4.24.61, 3.4.24.62, 3.4.24.63, 3.4.24.65, 3.4.24.66, 3.4.24.67, 3.4.24.69, 3.4.24.72, 3.4.24.73, 3.4.24.74, 3.4.24.78, 3.4.24.81, 3.4.24.83, 3.4.24.85, 3.4.25.1, 5.3.4.1
   protein polypeptide chain ⇌ a peptide  (intracellular)
   Genes: MetaCyc_GI4H_708_MONOMER or MetaCyc_GI4H_1611_MONOMER

199. MNXR22215_i
   2 Fe(2+) + 2 dioxygen ⇌ 2 Fe(3+) + 2 superoxide  (intracellular)

200. 3-isopropylmalate dehydratase, EC 4.2.1.33
   (2S)-2-isopropylmalate(2-) ⇌ (2R,3S)-3-isopropylmalate(2-)  (intracellular)
   Genes: leuC or leuD or MetaCyc_GI4H_30_MONOMER or MetaCyc_GI4H_661_MONOMER or MetaCyc_GI4H_667_MONOMER

201. MNXR20792_i
   (S)-4,5-dihydroxypentane-2,3-dione ⇌ (2S,4S)-2-methyl-2,4-dihydroxydihydrofuran-3-one  (intracellular)

202. MNXR20794_i
   H2O + (2S,4S)-2-methyl-2,4-dihydroxydihydrofuran-3-one ⇌ (2S,4S)-2-methyl-2,3,3,4-tetrahydroxytetrahydrofuran  (intracellular)

203. MNXR62124_i
   (S)-4,5-dihydroxypentane-2,3-dione ⇌ (2R,4S)-2-methyl-2,4-dihydroxydihydrofuran-3-one  (intracellular)

204. MNXR62125_i
   H2O + (2R,4S)-2-methyl-2,4-dihydroxydihydrofuran-3-one ⇌ (2R,4S)-2-methyltetrahydrofuran-2,3,3,4-tetrol  (intracellular)

205. MNXR24255_i
   beta-D-ribose ⇌ aldehydo-D-ribose  (intracellular)

206. MNXR5507_i, EC 3.2.2.-
   H2O + cytidine ⇌ aldehydo-D-ribose + cytosine  (intracellular)

207. MNXR37313_i
   beta-D-glucose 1-phosphate(2-) ⇌ alpha-D-glucose 1-phosphate(2-)  (intracellular)

208. MNXR61973_i, EC 2.4.1.1
   limit dextrin + alpha-D-glucose 1-phosphate(2-) ⇌ glycogen + phosphate  (intracellular)
   Genes: MetaCyc_GI4H_650_MONOMER

209. MNXR37145_i, EC 2.4.1.1
   alpha-maltotetraose + alpha-D-glucose 1-phosphate(2-) ⇌ glycogen + phosphate  (intracellular)
   Genes: MetaCyc_GI4H_650_MONOMER

210. MNXR37629_i, EC 2.4.1.1
   a long-linear glucan + phosphate ⇌ a long-linear glucan + alpha-D-glucose 1-phosphate(2-)  (intracellular)
   Genes: MetaCyc_GI4H_650_MONOMER

211. MNXR22480_i, EC 3.2.1.1
   H2O + a long-linear glucan ⇌ a short glucan  (intracellular)
   Genes: MetaCyc_GI4H_158_MONOMER

212. MNXR37560_i, EC 2.4.1.1
   a linear malto-oligosaccharide + phosphate ⇌ a linear malto-oligosaccharide + alpha-D-glucose 1-phosphate(2-)  (intracellular)
   Genes: MetaCyc_GI4H_650_MONOMER

213. MNXR37839_i, EC 2.4.1.1
   alpha-D-glucose 1-phosphate(2-) ⇌ a debranched limit dextrin + phosphate  (intracellular)
   Genes: MetaCyc_GI4H_650_MONOMER

214. MNXR63884_i, EC 3.2.1.33
   H2O + limit dextrin ⇌ alpha-maltotetraose + a debranched limit dextrin  (intracellular)

215. MNXR39730_i, EC 2.4.1.25
   beta-D-glucose + alpha-maltotetraose ⇌ alpha-maltotriose + beta-maltose  (intracellular)

216. MNXR39720_i, EC 3.2.1.20
   H2O + alpha-maltotriose ⇌ beta-maltose + alpha-D-glucose  (intracellular)

217. MNXR61672_i, EC 3.2.1.1
   starch + H2O ⇌ glucose + beta-maltose  (intracellular)
   Genes: MetaCyc_GI4H_158_MONOMER

218. MNXR63885_i, EC 2.4.1.1
   phosphate + alpha-D-glucose ⇌ alpha-D-glucose 1-phosphate(2-) + alpha-D-glucose  (intracellular)
   Genes: MetaCyc_GI4H_650_MONOMER

219. MNXR61972_i, EC 2.4.1.21
   ADP + alpha-D-glucose ⇌ ADP-D-glucose + alpha-D-glucose  (intracellular)
   Genes: MetaCyc_GI4H_163_MONOMER

220. MNXR61869_i, EC 3.2.1.1
   H2O + alpha-D-glucose ⇌ alpha-maltopentaose + alpha-D-glucose  (intracellular)
   Genes: MetaCyc_GI4H_158_MONOMER

221. MNXR61734_i, EC 3.2.1.1, 3.2.1.98
   H2O + alpha-D-glucose ⇌ alpha-maltohexaose + alpha-D-glucose  (intracellular)
   Genes: MetaCyc_GI4H_158_MONOMER

222. MNXR39737_i, EC 2.4.1.1
   alpha-maltotriose + alpha-D-glucose 1-phosphate(2-) ⇌ alpha-maltotetraose + phosphate  (intracellular)
   Genes: MetaCyc_GI4H_650_MONOMER

223. 1,4-alpha-D-Glucan:orthophosphate alpha-D-glucosyltransferase, EC 2.4.1.1
   linear maltodextrin + phosphate ⇌ linear maltodextrin + alpha-D-glucose 1-phosphate(2-)  (intracellular)
   Genes: MetaCyc_GI4H_650_MONOMER

224. MNXR9339_i, EC 3.1.3.73
   H2O + adenosylcobalamin 5'-phosphate ⇌ adenosylcobalamin + phosphate  (intracellular)
   Genes: MetaCyc_GI4H_719_MONOMER

225. MNXR11325_i, EC 2.7.8.26
   H(+) + GMP(3-) + adenosylcobalamin 5'-phosphate ⇌ adenosylcobinamide-GDP + alpha-ribazole 5'-phosphate(2-)  (intracellular)
   Genes: MetaCyc_GI4H_622_MONOMER

226. MNXR55880_i, EC 5.3.1.n2
   D-ribulose 1,5-bisphosphate(4-) ⇌ alpha-D-ribose 1,5-bisphosphate  (intracellular)

227. MNXR63621_i
   adenine + alpha-D-ribose 1,5-bisphosphate ⇌ AMP + phosphate  (intracellular)
   Genes: MetaCyc_GI4H_1556_MONOMER

228. MNXR63871_i
   ADP + single-stranded DNA + phosphate ⇌ a supercoiled duplex DNA + ATP  (intracellular)
   Genes: MetaCyc_GI4H_378_MONOMER or MetaCyc_GI4H_1623_MONOMER

229. MNXR63873_i, EC 2.7.7.-
   single-stranded DNA ⇌ a short RNA Segment  (intracellular)
   Genes: MetaCyc_GI4H_1348_MONOMER or MetaCyc_GI4H_1516_MONOMER

230. D-glycero-beta-D-manno-heptose-7-phosphate aldose-ketose-isomerase, EC 5.3.1.28
   sedoheptulose 7-phosphate(2-) ⇌ D-glycero-D-manno-heptose 7-phosphate  (intracellular)
   Genes: MetaCyc_GI4H_416_MONOMER

231. MNXR24308_i, EC 3.1.26.5
   a tRNA precursor with a 5' extension ⇌ a single-stranded RNA + an uncharged tRNA  (intracellular)
   Genes: MetaCyc_GI4H_1236_MONOMER or MetaCyc_GI4H_1776_MONOMER or MetaCyc_GI4H_772_MONOMER or MetaCyc_GI4H_1807_MONOMER

232. MNXR19665_i, EC 3.1.26.5
   a tRNA precursor with a 5' extension and a short 3' extension ⇌ a single-stranded RNA + a tRNA precursor with a short 3' extension  (intracellular)
   Genes: MetaCyc_GI4H_1236_MONOMER or MetaCyc_GI4H_1776_MONOMER or MetaCyc_GI4H_772_MONOMER or MetaCyc_GI4H_1807_MONOMER

233. MNXR63854_i, EC 2.4.2.29
   7-ammoniomethyl-7-deazaguanine + a guanine34 in tRNA ⇌ a 7-aminomethyl-7-deazaguanosine34 in tRNA + guanine  (intracellular)
   Genes: MetaCyc_GI4H_1744_MONOMER

234. MNXR62085_i, EC 2.4.2.29
   H(+) + queuine + a guanine34 in tRNA ⇌ guanine + queuosine at position 34 of a tRNA  (intracellular)
   Genes: MetaCyc_GI4H_1744_MONOMER

235. MNXR9194_i, EC 5.4.99.29
   a 23S rRNA pseudouridine746 ⇌ a 23S rRNA uridine746  (intracellular)
   Genes: MetaCyc_GI4H_130_MONOMER

236. MNXR49336_i, EC 5.2.1.8
   peptidylproline (ω = 180) ⇌ peptidylproline (ω = 0)  (intracellular)
   Genes: MetaCyc_GI4H_269_MONOMER or MetaCyc_GI4H_1365_MONOMER

237. MNXR61838_i, EC 5.99.1.3
   ATP + double-stranded DNA ⇌ a negatively supercoiled DNA + ADP + phosphate  (intracellular)
   Genes: MetaCyc_GI4H_526_MONOMER or MetaCyc_GI4H_1173_MONOMER or MetaCyc_GI4H_1685_MONOMER

238. MNXR20040_i, EC 5.99.1.2
   a negatively supercoiled DNA ⇌ a relaxed DNA  (intracellular)
   Genes: MetaCyc_GI4H_607_MONOMER

239. MNXR61477_i, EC 3.8.1.10, 3.8.1.2
   H2O + an (S)-2-haloacid ⇌ (R)-2-hydroxyacid + halide  (intracellular)
   Genes: MetaCyc_GI4H_437_MONOMER or MetaCyc_GI4H_1243_MONOMER

240. MNXR24138_i, EC 4.2.99.18
   a DNA containing a apyrimidinic site ⇌ a damaged DNA pyrimidine  (intracellular)
   Genes: MetaCyc_GI4H_1476_MONOMER or MetaCyc_GI4H_1634_MONOMER

241. MNXR20028_i, EC 4.2.99.18
   a 3'-terminal unsaturated sugar + a 5'-phosphopolynucleotide ⇌ a DNA containing abasic site  (intracellular)
   Genes: MetaCyc_GI4H_1476_MONOMER or MetaCyc_GI4H_1634_MONOMER

242. Acyl phosphate phosphohydrolase, EC 3.6.1.7
   H(+) + fatty acid anion + phosphate ⇌ acyl monophosphate + H2O  (intracellular)
   Genes: MetaCyc_GI4H_1124_MONOMER

243. MNXR24218_i, EC 5.4.3.-
   L-lysinium(1+) ⇌ (R)-β-lysine  (intracellular)
   Genes: MetaCyc_GI4H_1061_MONOMER

244. MNXR19561_i, EC 2.7.10.1, 2.7.10.2
   H(+) + ADP + a protein-L-tyrosine phosphate ⇌ ATP + a [protein]-L-tyrosine  (intracellular)
   Genes: MetaCyc_GI4H_851_MONOMER

245. MNXR20666_i, EC 3.1.3.48
   H2O + a protein-L-tyrosine phosphate ⇌ a [protein]-L-tyrosine + phosphate  (intracellular)
   Genes: MetaCyc_GI4H_7_MONOMER

246. MNXR21891_i, EC 3.1.4.-
   H2O + ADP ribose 1'',2''-cyclic phosphate ⇌ H(+) + ADP-D-ribose 1''-phosphate(4-)  (intracellular)

247. MNXR9408_i, EC 3.1.3.84
   H2O + ADP-D-ribose 1''-phosphate(4-) ⇌ ADP-D-ribose + phosphate  (intracellular)

248. MNXR62102_i, EC 2.5.1.17
   ATP + cob(I)yrinate a,c-diamide ⇌ adenosylcob(III)yrinate a,c-diamide + triphosphate(4-)  (intracellular)

249. MNXR62134_i, EC 2.7.1.164
   ATP + L-seryl-tRNA(Sec) ⇌ ADP + O-phospho-L-seryl-tRNA(Sec)  (intracellular)
   Genes: MetaCyc_GI4H_756_MONOMER

250. MNXR37344_i, EC 3.1.3.25
   H2O + myo-inositol monophosphate ⇌ myo-inositol + phosphate  (intracellular)
   Genes: MetaCyc_GI4H_1019_MONOMER

251. MNXR58022_i, EC 3.1.3.25
   H2O + 1D-myo-inositol 6-phosphate(2-) ⇌ myo-inositol + phosphate  (intracellular)

252. MNXR62244_i, EC 3.1.3.25
   myo-inositol + phosphate ⇌ 1D-myo-inositol (5)-monophosphate + H2O  (intracellular)

253. MNXR63326_i
   H2O + 1D-myo-inositol (2) monophosphate ⇌ myo-inositol + phosphate  (intracellular)

254. MNXR4863_i
   H(+) + H2O + 2-(sulfomethyl)thiazolidine-4-carboxylate ⇌ sulfoacetaldehyde + L-cysteine zwitterion  (intracellular)

255. MNXR48354_i, EC 5.4.99.12
   a tRNA pseudouridine38-40 ⇌ a tRNA uridine38-40  (intracellular)
   Genes: MetaCyc_GI4H_569_MONOMER or MetaCyc_GI4H_1606_MONOMER or MetaCyc_GI4H_584_MONOMER

256. MNXR61653_i, EC 3.1.26.11
   H2O + a tRNA precursor ⇌ mature tRNA + a single-stranded oligoribonucleotide  (intracellular)
   Genes: MetaCyc_GI4H_516_MONOMER

257. MNXR62606_i, EC 3.1.1.29
   H2O + Asn-tRNA(Asn) ⇌ 2 H(+) + L-asparagine zwitterion + tRNA(Asn)  (intracellular)
   Genes: MetaCyc_GI4H_458_MONOMER

258. MNXR61873_i, EC 3.1.1.29
   H2O + N-substituted aminoacyl-tRNA ⇌ an N-substituted amino acid + polynucleotide  (intracellular)
   Genes: MetaCyc_GI4H_458_MONOMER

259. RXN-14025
   UMP(2-) + H2O ⇌ uridine + phosphate  (intracellular)

260. RXN-14026
   CMP + H2O ⇌ cytidine + phosphate  (intracellular)

261. MNXR49662_i, EC 3.2.1.4
   cellodextrin ⇌ cellulose + H2O  (intracellular)
   Genes: MetaCyc_GI4H_328_MONOMER

262. MNXR22478_i, EC 3.2.1.1
   starch + H2O ⇌ a large-branched glucan  (intracellular)
   Genes: MetaCyc_GI4H_158_MONOMER

263. MNXR56429_i, EC 3.1.3.3
   H(+) + serine zwitterion + phosphate ⇌ H(+) + O-phosphonatooxyserine(2-) + H2O  (intracellular)
   Genes: MetaCyc_GI4H_60_MONOMER

264. MNXR63987_i, EC 1.17.4.-
   H2O + dADP + an oxidized NrdH glutaredoxin-like protein ⇌ ADP + a reduced NrdH glutaredoxin-like protein  (intracellular)

265. MNXR24365_i
   H2O + dATP + an oxidized flavodoxin ⇌ ATP + a reduced flavodoxin  (intracellular)

266. BIOMASS_REACTION
   glycine + L-tyrosine zwitterion + L-aspartate(1-) + L-lysinium(1+) + L-threonine zwitterion + L-isoleucine zwitterion + L-leucine zwitterion + L-valine zwitterion + L-argininium(1+) + L-asparagine zwitterion + glutamate(1-) + L-glutamine zwitterion + L-proline + L-histidine zwitterion + L-alanine zwitterion + L-serine + L-cysteine zwitterion + L-methionine zwitterion + L-phenylalanine + L-tryptophan zwitterion + AMP + GMP(3-) + CMP + UMP(2-) + dAMP + dGMP(2-) + dCMP(2-) + dTMP + glycogen + ATP → ADP + phosphate + biomass  (biomass)

267. MNXR23192_i
   H(+) + HSO(3)(-) ⇌ HSO(3)(-)  (intracellular)

268. ATP:protein phosphotransferase, EC 2.7.1.13, 2.7.11.1, 2.7.11.10, 2.7.11.11, 2.7.11.12, 2.7.11.13, 2.7.11.17, 2.7.11.21, 2.7.11.22, 2.7.11.24, 2.7.11.25, 2.7.11.30, 2.7.11.8, 2.7.11.9, 2.7.12.1, 2.7.12.2
   ATP + protein polypeptide chain ⇌ a phosphoprotein + ADP  (intracellular)
   Genes: MetaCyc_GI4H_400_MONOMER or MetaCyc_GI4H_887_MONOMER or MetaCyc_GI4H_1752_MONOMER

269. Phosphoprotein phosphohydrolase, EC 3.1.3.16
   H2O + a phosphoprotein ⇌ protein polypeptide chain + phosphate  (intracellular)
   Genes: MetaCyc_GI4H_7_MONOMER